A KEGG organism pathway
Organism: Mustela putorius furo (domestic ferret) (Eukaryotes > Animals > Mammals > Carnivora)
Genes are placed on KEGG's reference pathway by orthology. The organism may not use every step.

## Genes
* DNTT (101678942): DNA nucleotidylexotransferase isoform X1 [K00977; EC 2.7.7.31]
* POLL (101690817): DNA polymerase lambda isoform X3 [K03512; EC 2.7.7.7, 4.2.99.-]
* POLM (101687271): DNA-directed DNA\/RNA polymerase mu [K03513; EC 2.7.7.7]
* FEN1 (101677171): flap endonuclease-1 [K04799; EC 3.1.-.-]
* PRKDC (101687340): DNA-dependent protein kinase catalytic subunit [K06642; EC 2.7.11.1]
* LIG4 (101683226): DNA ligase 4 [K10777; EC 6.5.1.1]
* MRE11 (101679664): double-strand break repair protein MRE11A isoform X1 [K10865]
* RAD50 (101688333): DNA repair protein RAD50 isoform X1 [K10866; EC 3.6.-.-]
* XRCC6 (101678335): ATP-dependent DNA helicase 2 subunit 1 [K10884]
* XRCC5 (101673519): ATP-dependent DNA helicase 2 subunit 2 [K10885]
* XRCC4 (101694322): DNA-repair protein XRCC4 [K10886]
* DCLRE1C (101671025): DNA cross-link repair 1C protein [K10887; EC 3.1.-.-]
* NHEJ1 (101694431): non-homologous end-joining factor 1 [K10980]

The pathway described above: Non-homologous end-joining - Mustela putorius furo (domestic ferret)
KEGG pathway mpuf03450
Class: Genetic Information Processing > Replication and repair
